7-cyano-7-deazaguanine biosynthesis in Pedobacter cryophilus

Class: Purine metabolism. Proteins placed by automatic annotation (unreviewed entries).

Member: 6-carboxytetrahydropterin synthase (EC 4.1.2.50). Genes: FA046_04790 (A0A4U1C6M9), FA046_05125 (A0A4V5NXW9)
  7,8-dihydroneopterin 3'-triphosphate + H2O = 6-carboxy-5,6,7,8-tetrahydropterin + triphosphate + acetaldehyde + 2 H(+) [RHEA:27966]
Member: 7-carboxy-7-deazaguanine synthase (EC 4.3.99.3). Genes: queE (FA046_10150, A0A4U1BZI6)
  6-carboxy-5,6,7,8-tetrahydropterin + H(+) = 7-carboxy-7-carbaguanine + NH4(+) [RHEA:27974]
